A KEGG organism pathway
Organism: Gordonia amarae (Prokaryotes > Bacteria > Actinomycetota > Gordonia)
Derived from the reference map by orthology, which does not show that the pathway is active here.
Only part of this genome's gene assignments is listed here.

Reaction sequence 1
1. Acetyl-CoA <=> Acetyl phosphate. Acetyl-CoA + Orthophosphate <=> CoA + Acetyl phosphate (R00230, EC 2.3.1.8). Catalysed by phosphate acetyltransferase: GII34_20560.
2. Acetyl phosphate <=> Acetate. ATP + Acetate <=> ADP + Acetyl phosphate (R00315, EC 2.7.2.1). Catalysed by acetate kinase: GII34_20555.

Reaction sequence 2 (genes listed for only part of it)
1. Acetyl-CoA => Pyruvate. Reaction R01196 or R10866.
2. Pyruvate => Phosphoenolpyruvate. ATP + Pyruvate + H2O <=> AMP + Phosphoenolpyruvate + Orthophosphate (R00199, EC 2.7.9.2). Catalysed by pyruvate, water dikinase: ppsA (GII34_14985), ppsA (GII34_15530). Alternatively: ATP + Pyruvate + Orthophosphate <=> AMP + Phosphoenolpyruvate + Diphosphate (R00206, EC 2.7.9.1). Catalysed by pyruvate, orthophosphate dikinase: GII34_07480.
3. Phosphoenolpyruvate => Oxaloacetate. Orthophosphate + Oxaloacetate <=> H2O + Phosphoenolpyruvate + CO2 (R00345, EC 4.1.1.31). Catalysed by phosphoenolpyruvate carboxylase: GII34_12440.
* Alternative to steps 2-3: Pyruvate => Oxaloacetate. ATP + Pyruvate + HCO3- <=> ADP + Orthophosphate + Oxaloacetate (R00344, EC 6.4.1.1). Catalysed by pyruvate carboxylase: GII34_08065.
4. Oxaloacetate => (S)-Malate. Reaction R00342.
5. (S)-Malate <=> Fumarate. (S)-Malate <=> Fumarate + H2O (R01082, EC 4.2.1.2). Catalysed by fumarate hydratase, class I: GII34_07200; fumarate hydratase, class II: GII34_07195.
6. Fumarate <=> Succinate. Quinone + Succinate <=> Hydroquinone + Fumarate (R02164, EC 1.3.5.1). Catalysed by succinate dehydrogenase flavoprotein subunit: GII34_07865; succinate dehydrogenase iron-sulfur subunit: sdhB (GII34_07860); succinate dehydrogenase cytochrome b subunit: sdhC (GII34_07875).
7. Succinate => Succinyl-CoA. ATP + Succinate + CoA <=> ADP + Orthophosphate + Succinyl-CoA (R00405, EC 6.2.1.5). Catalysed by succinyl-CoA synthetase alpha subunit: sucD (GII34_06155); succinyl-CoA synthetase beta subunit: sucC (GII34_06150).
8. Succinyl-CoA => 2-Oxoglutarate. Reaction R01197.
9. 2-Oxoglutarate => Isocitrate. Isocitrate + NADP+ <=> 2-Oxoglutarate + CO2 + NADPH + H+ (R00267, EC 1.1.1.42). Catalysed by isocitrate dehydrogenase: GII34_11440.
10. Isocitrate => cis-Aconitate. Isocitrate <=> cis-Aconitate + H2O (R01900, EC 4.2.1.3). Catalysed by aconitate hydratase: acnA (GII34_12165).
11. cis-Aconitate => Citrate. Citrate <=> cis-Aconitate + H2O (R01325, EC 4.2.1.3). Catalysed by aconitate hydratase: acnA.
12. Citrate => (3S)-Citryl-CoA. Reaction R01322.
13. (3S)-Citryl-CoA => Oxaloacetate + Acetyl-CoA. Reaction R00354.

Further reactions
* (S)-Methylmalonyl-CoA => (R)-Methylmalonyl-CoA. (R)-Methylmalonyl-CoA <=> (S)-Methylmalonyl-CoA (R02765, EC 5.1.99.1). Catalysed by methylmalonyl-CoA/ethylmalonyl-CoA epimerase: mce (GII34_08755).
* (R)-Methylmalonyl-CoA <=> Succinyl-CoA (R00833, EC 5.4.99.2). Catalysed by methylmalonyl-CoA mutase: scpA (GII34_12035), GII34_12040.
* 2-Methylfumaryl-CoA <=> 3-Methylfumaryl-CoA (R09283, EC 5.4.1.3). Catalysed by 2-methylfumaryl-CoA isomerase: GII34_15840.
* 3-Methylfumaryl-CoA => (3S)-Citramalyl-CoA. 3-Methylfumaryl-CoA + H2O <=> (3S)-Citramalyl-CoA (R09282, EC 4.2.1.153). Catalysed by 3-methylfumaryl-CoA hydratase: GII34_22330.
* 4-Hydroxybutyryl-CoA => Crotonoyl-CoA. 4-Hydroxybutyryl-CoA <=> Crotonoyl-CoA + H2O (R10782, EC 4.2.1.120). Catalysed by 4-hydroxybutyryl-CoA dehydratase / vinylacetyl-CoA-Delta-isomerase: GII34_07415.
* Acetoacetyl-CoA => Acetyl-CoA. 2 Acetyl-CoA <=> CoA + Acetoacetyl-CoA (R00238, EC 2.3.1.9). Catalysed by acetyl-CoA C-acetyltransferase: GII34_00680, GII34_01830, GII34_02935, GII34_07015, GII34_08760, GII34_18835, GII34_18855, GII34_18960, GII34_19890, GII34_19985, GII34_20400.
* 10-Formyltetrahydrofolate => 5,10-Methenyltetrahydrofolate. 5,10-Methenyltetrahydrofolate + H2O <=> 10-Formyltetrahydrofolate + H+ (R01655, EC 3.5.4.9). Catalysed by methylenetetrahydrofolate dehydrogenase (NADP+) / methenyltetrahydrofolate cyclohydrolase: GII34_07800.
* 5,10-Methenyltetrahydrofolate => 5,10-Methylenetetrahydrofolate. 5,10-Methylenetetrahydrofolate + NADP+ <=> 5,10-Methenyltetrahydrofolate + NADPH (R01220, EC 1.5.1.5). Catalysed by methylenetetrahydrofolate dehydrogenase (NADP+) / methenyltetrahydrofolate cyclohydrolase: GII34_07800.
* 5,10-Methylenetetrahydrofolate => 5-Methyltetrahydrofolate. 5-Methyltetrahydrofolate + NAD+ <=> 5,10-Methylenetetrahydrofolate + NADH + H+ (R07168, EC 1.5.1.54). Catalysed by methylenetetrahydrofolate reductase (NADH): GII34_14390.
* Acetate => Acetyl-CoA. ATP + Acetate + CoA <=> AMP + Diphosphate + Acetyl-CoA (R00235, EC 6.2.1.1). Catalysed by acetyl-CoA synthetase: acs (GII34_02435), GII34_06725.

The pathway described above: Carbon fixation pathways in prokaryotes - Gordonia amarae
KEGG pathway gam00720
Class: Metabolism > Energy metabolism

Carbon fixation is an important pathway for autotrophs living in various environments. Plants and cyanobacteria fix CO2 as organic compounds using solar energy mainly by the reductive pentose phosphate cycle (also called Calvin cycle, Calvin-Benson cycle, or Calvin-Benson-Bassham cycle). There are, at least, five additional carbon fixation pathways known to exist in autotrophic bacteria and archaea, which differ in reducing compounds, energy source, and oxygen sensitivity of enzymes. (i) The reductive citric acid cycle (Arnon-Buchanan cycle) is found in microaerophiles and anaerobes, such as green sulfur bacteria. In one complete turn of this cycle, four molecules of CO2 are fixed by the enzymes that are sensitive to oxygen, resulting in the production of one molecule of oxaloacetate, which is itself an intermediate of the cycle. (ii) The reductive acetyl-CoA pathway (Wood-Ljungdahl pathway) is found in strictly anaerobic bacteria and archaea (Proteobacteria, Planctomycetes, Spirochaetes, and Euryarchaeota), some of which are methane-forming. A bifunctional enzyme, carbon monoxide dehydrogenase/acetyl-CoA synthase, catalyzes the reactions from CO2 to CO and from CO2 to a methyl group, and then to generate acetyl-CoA. (iii) The 3-hydroxypropionate bicycle is found in some green non-sulphur bacteria of the family Chloroflexaceae. In one complete turn of this bicycle, three molecules of bicarbonate are converted into one molecule of pyruvate. In addition, this bicycle provides the secondary benefit of useful intermediates for biosynthesis: acetyl-CoA, glyoxylate, and succinyl-CoA. (iv) The hydroxypropionate-hydroxybutyrate cycle is found in aerobic Crenarchaeota, Acidianus, Metallosphaera, and Sulfolobales. Some of the intermediates and the carboxylation reactions are the same as in the 3-hydroxypropionate bicycle. One complete turn of this cycle generates two molecules of acetyl-CoA, one of which is reutilized in the the cycle and the other is removed for cell material biosynthesis. (v) The dicarboxylate-hydroxybutyrate cycle was named after its intermediates: succinate (a kind of dicarboxylate) and hydroxybutyrate. This cycle has been found only in Ignicoccus hospitals, a strictly anaerobic hyperthermophilic archaea. Recent genome study suggests that this cycle may exist in Desulfurococcales (to which Ignicoccus belongs) and Thermoproteales (a taxon close to the origin of archaea). The first half of the cycle, from acetyl-CoA to succinate-CoA, corresponds to the reductive citric acid cycle and the latter half of the cycle, from succinate-CoA to two molecules of acetyl-CoA, corresponds to the hydroxypropionate-hydroxybutyrate cycle.

Modules complete in this genome
* Phosphate acetyltransferase-acetate kinase pathway, acetyl-CoA => acetate (M00579)
